Ppolonicum (Penicillium-GEMs): Ac/N-end rule pathway
Organism: Penicillium polonicum
6 reactions and 2 genes.
The model file names no subsystems; reactions are grouped by the subsystem or pathway that their identifiers have in BiGG, VMH, KEGG or MetaCyc, so a group may be only a fragment of its pathway.

1. no name ENZRXN-24940 (RXN-17860)
   acetyl-CoA + an N-terminal L-alanyl-[protein] → CoA + H+ + an N-terminal Nalpha-acetyl-L-alanyl-[protein]  (CCO-CYTOSOL)
   Genes: (PENSP4T00000002161) and (PENSP4T00000001617)

2. no name ENZRXN-24939 (RXN-17859)
   an N-terminal L-valyl-[protein] + acetyl-CoA → an N-terminal Nalpha-acetyl-L-valyl-[protein] + H+ + CoA  (CCO-CYTOSOL)
   Genes: (PENSP4T00000002161) and (PENSP4T00000001617)

3. no name ENZRXN-24941 (RXN-17861)
   an N-terminal cysteinyl-[protein] + acetyl-CoA → an N-terminal Nalpha-acetyl-L-cysteinyl-[protein] + CoA + H+  (CCO-CYTOSOL)
   Genes: (PENSP4T00000001617) and (PENSP4T00000002161)

4. no name ENZRXN-24944 (RXN-17864)
   acetyl-CoA + an N-terminal L-threonyl-[protein] → H+ + CoA + an N-terminal Nalpha-acetyl-L-threonyl-[protein]  (CCO-CYTOSOL)
   Genes: (PENSP4T00000002161) and (PENSP4T00000001617)

5. no name ENZRXN-24943 (RXN-17863)
   acetyl-CoA + an N-terminal L-seryl-[protein] → H+ + CoA + an N-terminal Nalpha-acetyl-L-seryl-[protein]  (CCO-CYTOSOL)
   Genes: (PENSP4T00000002161) and (PENSP4T00000001617)

6. no name ENZRXN-24942 (RXN-17862)
   acetyl-CoA + an N-terminal glycyl-[protein] → H+ + CoA + an N-terminal Nalpha-acetyl-glycyl-[protein]  (CCO-CYTOSOL)
   Genes: (PENSP4T00000001617) and (PENSP4T00000002161)

Genes: PENSP4T00000002161, PENSP4T00000001617